S-adenosyl-L-methionine biosynthesis in Millerozyma farinosa CBS 7064

Class: Amino-acid biosynthesis. Proteins placed by automatic annotation (unreviewed entries).

Sub-pathway: S-adenosyl-L-methionine from L-methionine
Step 1 of 1: methionine adenosyltransferase (EC 2.5.1.6). Genes: Piso0_005621 (GNLVRS01_PISO0N18933g, G8XZH5), Piso0_005621 (GNLVRS01_PISO0M18690g, G8Y2G8)
  L-methionine + ATP + H2O = S-adenosyl-L-methionine + phosphate + diphosphate [RHEA:21080]
